L-cysteine biosynthesis in Botryosphaeria dothidea

Class: Amino-acid biosynthesis. Proteins placed by automatic annotation (unreviewed entries).

Sub-pathway: L-cysteine from L-homocysteine and L-serine
Step 1 of 2: cystathionine beta-synthase (EC 4.2.1.22). Genes: GTA08_BOTSDO03688 (A0A8H4IX32)
  L-homocysteine + L-serine = L,L-cystathionine + H2O [RHEA:10112]
